7,8-dihydroneopterin triphosphate biosynthesis in Rodentibacter trehalosifermentans

Class: Cofactor biosynthesis. Proteins placed by automatic annotation (unreviewed entries).

Sub-pathway: 7,8-dihydroneopterin triphosphate from GTP
Step 1 of 1: GTP cyclohydrolase I (EC 3.5.4.16). Genes: folE (BKK52_06535, A0A1V3IU17)
  GTP + H2O = 7,8-dihydroneopterin 3'-triphosphate + formate + H(+) [RHEA:17473]
